Protein homeostasis > ubiquitin-proteasome system > ubiquitin-fold protein deconjugation > ubiquitin deconjugation > UBP deubiquitinase activities > deubiquitinase (UBP5/8-11)
Malus domestica, MapMan bin assignment (PLAZA 5.0)

Identifier: 19.2.3.1.1.3
Parent bin: Protein homeostasis > ubiquitin-proteasome system > ubiquitin-fold protein deconjugation > ubiquitin deconjugation > UBP deubiquitinase activities

Genes assigned to this bin (8):
MD00G1072700, MD03G1159600, MD06G1121900, MD11G1174900, MD12G1043100, MD14G1042200, MD14G1138300, MD17G1207100
